Organism: Solibacillus silvestris StLB046, genome GCF_000271325.1 (Bacilli); 6 of 11 orthologous groups of one pathway present.

- ThiC, 4-amino-2-methyl-5-hydroxymethylpyrimidine (HMP) synthase ThiC (COG0422; EC 4.1.99.17): SSIL_RS04885 (WP_041865838.1, 594 aa)
  5-amino-1-(5-phospho-beta-D-ribosyl)imidazole + S-adenosyl-L-methionine = 4-amino-2-methyl-5-(phosphooxymethyl)pyrimidine + CO + 5'-deoxyadenosine + formate + L-methionine + 3 H(+)
- ThiD, Hydroxymethylpyrimidine/phosphomethylpyrimidine kinase (COG0351; EC 2.7.1.49;EC 2.7.4.7): SSIL_RS07195 (WP_014823227.1, 270 aa), SSIL_RS17780 (WP_014824759.1, 282 aa)
  4-amino-5-hydroxymethyl-2-methylpyrimidine + ATP = 4-amino-2-methyl-5-(phosphooxymethyl)pyrimidine + ADP + H(+); 4-amino-2-methyl-5-(phosphooxymethyl)pyrimidine + ATP = 4-amino-2-methyl-5-(diphosphooxymethyl)pyrimidine + ADP
- ThiE, Thiamine monophosphate synthase (COG0352; EC 2.5.1.3): SSIL_RS07200 (WP_014823228.1, 205 aa)
  (1) 2-[(2R,5Z)-2-carboxy-4-methylthiazol-5(2H)-ylidene]ethyl phosphate + 4-amino-2-methyl-5-(diphosphooxymethyl)pyrimidine + 2 H(+) = thiamine phosphate + CO2 + diphosphate. (2) 2-(2-carboxy-4-methylthiazol-5-yl)ethyl phosphate + 4-amino-2-methyl-5-(diphosphooxymethyl)pyrimidine + 2 H(+) = thiamine phosphate + CO2 + diphosphate. (3) 4-methyl-5-(2-phosphooxyethyl)-thiazole + 4-amino-2-methyl-5-(diphosphooxymethyl)pyrimidine + H(+) = thiamine phosphate + diphosphate
- ThiI, Adenylyl- and sulfurtransferase ThiI (COG0301; EC 2.8.1.4): SSIL_RS06330 (WP_008407795.1, 403 aa)
  [ThiI sulfur-carrier protein]-S-sulfanyl-L-cysteine + a uridine in tRNA + 2 reduced [2Fe-2S]-[ferredoxin] + ATP + H(+) = [ThiI sulfur-carrier protein]-L-cysteine + a 4-thiouridine in tRNA + 2 oxidized [2Fe-2S]-[ferredoxin] + AMP + diphosphate
- ThiM, Hydroxyethylthiazole kinase (COG2145; EC 2.7.1.50): SSIL_RS07190 (WP_014823226.1, 247 aa)
  5-(2-hydroxyethyl)-4-methylthiazole + ATP = 4-methyl-5-(2-phosphooxyethyl)-thiazole + ADP + H(+)
- ThiN, Thiamine pyrophosphokinase (COG1564; EC 2.7.6.2): SSIL_RS15770 (WP_014824517.1, 209 aa)
  thiamine + ATP = thiamine diphosphate + AMP + H(+)
Not found in this genome: ThiS (COG2104), ThiG (COG2022), ThiH (COG1060), ThiL (COG0611), ThiR (COG1992)

Pathway or system: Thiamine biosynthesis.
